CDH6: predicted functional interactions
Reactome functional interaction network. Organism: Homo sapiens.

CDH6 has a predicted functional interaction (classifier score) with DSC3 (0.89).